16S rRNA modification in Gracilibacillus salitolerans SCU50

Genome GCF_009650095.1 (Bacilli); 10 of 16 orthologous groups present.

- RsmA, 16S rRNA A1518 and A1519 N6-dimethyltransferase RsmA/KsgA/DIM1 (COG0030; EC 2.1.1.182): GI584_RS00445 (WP_153789899.1, 296 aa), GI584_RS11570 (WP_153791322.1, 243 aa)
  adenosine(1518)/adenosine(1519) in 16S rRNA + 4 S-adenosyl-L-methionine = N(6)-dimethyladenosine(1518)/N(6)-dimethyladenosine(1519) in 16S rRNA + 4 S-adenosyl-L-homocysteine + 4 H(+)
- RsmB, 16S rRNA C967 or C1407 C5-methylase, RsmB/RsmF family (COG0144; EC 2.1.1.176): GI584_RS10815 (WP_153791240.1, 451 aa)
  cytidine(967) in 16S rRNA + S-adenosyl-L-methionine = 5-methylcytidine(967) in 16S rRNA + S-adenosyl-L-homocysteine + H(+)
- RsmC, 16S rRNA G1207 or 23S rRNA G1835 methylase RsmC/RlmG (COG2813; EC 2.1.1.172;EC 2.1.1.174): GI584_RS00875 (WP_153789930.1, 197 aa)
  guanosine(1207) in 16S rRNA + S-adenosyl-L-methionine = N(2)-methylguanosine(1207) in 16S rRNA + S-adenosyl-L-homocysteine + H(+); guanosine(1835) in 23S rRNA + S-adenosyl-L-methionine = N(2)-methylguanosine(1835) in 23S rRNA + S-adenosyl-L-homocysteine + H(+)
- RsmE, 16S rRNA U1498 N3-methylase RsmE (COG1385; EC 2.1.1.193): GI584_RS13420 (WP_153791525.1, 251 aa)
  uridine(1498) in 16S rRNA + S-adenosyl-L-methionine = N(3)-methyluridine(1498) in 16S rRNA + S-adenosyl-L-homocysteine + H(+)
- RsmG, 16S rRNA G527 N7-methylase RsmG (COG0357; EC 2.1.1.170): GI584_RS23685 (WP_100358418.1, 237 aa)
  guanosine(527) in 16S rRNA + S-adenosyl-L-methionine = N(7)-methylguanosine(527) in 16S rRNA + S-adenosyl-L-homocysteine
- RmsH, 16S rRNA C1402 N4-methylase RsmH (COG0275; EC 2.1.1.199): GI584_RS10440 (WP_100360744.1, 319 aa)
  cytidine(1402) in 16S rRNA + S-adenosyl-L-methionine = N(4)-methylcytidine(1402) in 16S rRNA + S-adenosyl-L-homocysteine + H(+)
- RsmI, 16S rRNA C1402 (ribose-2'-O) methylase RsmI (COG0313; EC 2.1.1.198): GI584_RS00415 (WP_100358342.1, 288 aa)
  cytidine(1402) in 16S rRNA + S-adenosyl-L-methionine = 2'-O-methylcytidine(1402) in 16S rRNA + S-adenosyl-L-homocysteine + H(+)
- RimM, 16S rRNA maturation factor RimM (COG0806): GI584_RS10950 (WP_100360646.1, 169 aa)
- RsuA, 16S rRNA U516 or 23S rRNA U2605 pseudouridylate synthase RsuA (COG1187; EC 5.4.99.19): GI584_RS12650 (WP_153792974.1, 238 aa), GI584_RS15510 (WP_153791768.1, 233 aa)
  uridine(516) in 16S rRNA = pseudouridine(516) in 16S rRNA
- YbeY, 16S rRNA maturation RNase YbeY (COG0319): GI584_RS13365 (WP_100360193.1, 156 aa)
Not found in this genome: RsmD (COG0742), IMP4 (COG2136), Nop10 (COG2260), Tsr3 (COG2042), GAR1 (COG3277), RlmE (COG0293)
